A KEGG organism pathway
Organism: Hyaena hyaena (striped hyena) (Eukaryotes > Animals > Mammals > Carnivora)
The steps and any description are KEGG's general ones. This genome's genes are matched to them by orthology.

Interactions and regulation (reference wiring, genes placed by orthology)
  Key: -> activation, -| inhibition, => induced expression, =| repressed expression, --- binding, -+- dissociation, ..> indirect effect, -/- lost interaction, ... state change.
  Calcium cation -> TRPC1
  Serotonin -> HTR2A/HTR2B/HTR2C
  HTR2A/HTR2B/HTR2C -> 120238451 [GNAQ]
  120238451 [GNAQ] -> PLCB1 group (PLCB1, PLCB4, PLCB2, PLCB3)
  PLCB1 group -> D-myo-Inositol 1,4,5-trisphosphate
  D-myo-Inositol 1,4,5-trisphosphate -> ITPR1/ITPR2/ITPR3
  Serotonin -> HTR3A/120238125 [HTR3]/120238126 [HTR3]; HTR4/HTR6/HTR7; HTR1B group (HTR1B, HTR1A, HTR1E, HTR1D, HTR1F); HTR5A/120246092 [HTR5]
  HTR2A/HTR2B/HTR2C -> CACNA1C group (CACNA1C, CACNA1D, CACNA1F, CACNA1S)
  120238451 [GNAQ] -> PLA2G4B group (PLA2G4B, PLA2G4E, PLA2G4D, PLA2G4F, PLA2G4A)
  HTR5A/120246092 [HTR5] -> GNAI2 group (GNAI2, GNAI3, GNAI1, GNAO1, GNB1, GNB2, GNB3, GNB4, GNB5, GNG2, GNG3, GNG4, GNG5, GNG7, GNG10, GNG11, GNG12, GNG14, GNG13, GNGT1, GNGT2, 120244574 [GNG5])
  GNAI2 group -> PLCB1 group; KCNJ3 group (KCNJ3, KCNJ6, KCNJ9, KCNJ5)
  GNAI2 group -| CACNA1A/CACNA1B; ADCY5
  HTR1B group -> GNAI2 group
  HTR4/HTR6/HTR7 -> GNAS/120234860 [GNAS]
  GNAS/120234860 [GNAS] -> ADCY5
  Diacylglycerol -> PRKCA/PRKCB/PRKCG
  Calcium cation -> PRKCA/PRKCB/PRKCG
  PTGS1/PTGS2 -| ADCY5 (indirect effect)
  PRKCA/PRKCB/PRKCG -| CASP3
  Calcium cation -> HRAS/KRAS/NRAS; DUSP1 (indirect effect)
  DUSP1 -| MAPK1/MAPK3 (dephosphorylation)
  MAPK1/MAPK3 -> PRKCA/PRKCB/PRKCG
  HRAS/KRAS/NRAS -> ARAF/BRAF/RAF1
  ARAF/BRAF/RAF1 -> MAP2K1
  MAP2K1 -> MAPK1/MAPK3 (phosphorylation)
  RAPGEF3 -> 3',5'-Cyclic AMP
  3',5'-Cyclic AMP -> PRKACB/PRKACA

Genes
  MAOA (120245055): amine oxidase [flavin-containing] A [K00274; EC 1.4.3.4]
  MAOB (120245059): amine oxidase [flavin-containing] B [K00274; EC 1.4.3.4]
  ALOX12 (120231410): polyunsaturated fatty acid lipoxygenase ALOX12 [K00458; EC 1.13.11.31]
  120227740: polyunsaturated fatty acid lipoxygenase ALOX15-like [K00460; EC 1.13.11.33]
  ALOX5 (120232804): polyunsaturated fatty acid 5-lipoxygenase isoform X1 [K00461; EC 1.13.11.34]
  TPH2 (120223353): tryptophan 5-monooxygenase [K00502; EC 1.14.16.4]
  TPH1 (120234792): tryptophan 5-monooxygenase [K00502; EC 1.14.16.4]
  PTGS1 (120226939): prostaglandin G/H synthase 1 [K00509; EC 1.14.99.1]
  DDC (120234040): aromatic-L-amino-acid decarboxylase [K01593; EC 4.1.1.28, 4.1.1.105]
  CASP3 (120246375): caspase-3 isoform X1 [K02187; EC 3.4.22.56]
  PRKCA (120234190): protein kinase C alpha type [K02677; EC 2.7.11.13]
  HRAS (120223392): GTPase HRas isoform X1 [K02833]
  HTR1B (120220923): 5-hydroxytryptamine receptor 1B [K04153]
  HTR1A (120221323): 5-hydroxytryptamine receptor 1A [K04153]
  HTR1E (120221836): 5-hydroxytryptamine receptor 1E [K04153]
  HTR1D (120230621): 5-hydroxytryptamine receptor 1D [K04153]
  HTR1F (120247606): 5-hydroxytryptamine receptor 1F [K04153]
  HTR2A (120222758): 5-hydroxytryptamine receptor 2A isoform X1 [K04157]
  HTR2B (120233354): 5-hydroxytryptamine receptor 2B [K04157]
  HTR2C (120247968): 5-hydroxytryptamine receptor 2C [K04157]
  HTR4 (120236585): 5-hydroxytryptamine receptor 4 [K04160]
  HTR5A (120230948): 5-hydroxytryptamine receptor 5A [K04161]
  120246092: 5-hydroxytryptamine receptor 5B [K04161]
  HTR6 (120229803): 5-hydroxytryptamine receptor 6 [K04162]
  HTR7 (120219859): 5-hydroxytryptamine receptor 7 [K04163]
  CACNA1A (120245276): voltage-dependent P/Q-type calcium channel subunit alpha-1A isoform X1 [K04344]
  PRKACB (120241649): cAMP-dependent protein kinase catalytic subunit beta isoform X1 [K04345; EC 2.7.11.11]
  PRKACA (120245321): cAMP-dependent protein kinase catalytic subunit alpha isoform X1 [K04345; EC 2.7.11.11]
  GNG12 (120220331): guanine nucleotide-binding protein G(I)/G(S)/G(O) subunit gamma-12 [K04347]
  GNG14 (120245305): putative guanine nucleotide-binding protein G(I)/G(S)/G(O) subunit gamma-14 [K04347]
  BRAF (120232948): serine/threonine-protein kinase B-raf isoform X1 [K04365; EC 2.7.11.1]
  RAF1 (120231327): RAF proto-oncogene serine/threonine-protein kinase isoform X1 [K04366; EC 2.7.11.1]
  MAP2K1 (120221655): dual specificity mitogen-activated protein kinase kinase 1 [K04368; EC 2.7.12.2]
  MAPK1 (120238830): mitogen-activated protein kinase 1 isoform X1 [K04371; EC 2.7.11.24]
  MAPK3 (120242212): mitogen-activated protein kinase 3 isoform X1 [K04371; EC 2.7.11.24]
  APP (120235132): amyloid-beta precursor protein isoform X1 [K04520]
  GNAO1 (120232146): guanine nucleotide-binding protein G(o) subunit alpha isoform X1 [K04534]
  GNB1 (120242569): guanine nucleotide-binding protein G(I)/G(S)/G(T) subunit beta-1 [K04536]
  GNB2 (120223690): guanine nucleotide-binding protein G(I)/G(S)/G(T) subunit beta-2 isoform X1 [K04537]
  GNB4 (120246690): guanine nucleotide-binding protein subunit beta-4 [K04538]
  GNB5 (120235024): guanine nucleotide-binding protein subunit beta-5 isoform X1 [K04539]
  GNG3 (120249175): guanine nucleotide-binding protein G(I)/G(S)/G(O) subunit gamma-3 [K04540]
  GNG4 (120241831): guanine nucleotide-binding protein G(I)/G(S)/G(O) subunit gamma-4 [K04541]
  GNG5 (120241642): guanine nucleotide-binding protein G(I)/G(S)/G(O) subunit gamma-5 [K04542]
  120244574: guanine nucleotide-binding protein G(I)/G(S)/G(O) subunit gamma-5-like [K04542]
  GNG7 (120242329): guanine nucleotide-binding protein G(I)/G(S)/G(O) subunit gamma-7 [K04543]
  GNG10 (120237008): guanine nucleotide-binding protein G(I)/G(S)/G(O) subunit gamma-10 [K04545]
  GNG11 (120234397): guanine nucleotide-binding protein G(I)/G(S)/G(O) subunit gamma-11 [K04546]
  GNG13 (120241598): guanine nucleotide-binding protein G(I)/G(S)/G(O) subunit gamma-13 [K04547]
  GNGT1 (120234413): guanine nucleotide-binding protein G(T) subunit gamma-T1 isoform X1 [K04548]
  GNGT2 (120229112): guanine nucleotide-binding protein G(I)/G(S)/G(O) subunit gamma-T2 [K04549]
  GNAI2 (120229291): guanine nucleotide-binding protein G(i) subunit alpha-2 [K04630]
  GNAI3 (120244506): guanine nucleotide-binding protein G(i) subunit alpha [K04630]
  GNAI1 (120245414): guanine nucleotide-binding protein G(i) subunit alpha-1 [K04630]
  GNAS (120234858): guanine nucleotide-binding protein G(s) subunit alpha isoforms XLas isoform X1 [K04632]
  120234860: neuroendocrine secretory protein 55 [K04632]
  120238451: guanine nucleotide-binding protein G(q) subunit alpha [K04634]
  HTR3A (120229927): 5-hydroxytryptamine receptor 3A isoform X1 [K04819]
  120238125: 5-hydroxytryptamine receptor 3C-like [K04819]
  120238126: 5-hydroxytryptamine receptor 3C-like [K04819]
  CACNA1B (120222772): voltage-dependent N-type calcium channel subunit alpha-1B [K04849]
  CACNA1C (120243774): voltage-dependent L-type calcium channel subunit alpha-1C [K04850]
  CACNA1D (120239388): voltage-dependent L-type calcium channel subunit alpha-1D isoform X1 [K04851]
  CACNA1F (120221013): voltage-dependent L-type calcium channel subunit alpha-1F [K04853]
  CACNA1S (120228884): voltage-dependent L-type calcium channel subunit alpha-1S [K04857]
  KCND2 (120247208): potassium voltage-gated channel Shal-related subfamily D member 2 [K04892]
  KCNN2 (120246976): potassium intermediate/small conductance calcium-activated channel subfamily N member 2 [K04943]
  ITPR1 (120237135): inositol 1,4,5-trisphosphate receptor type 1 isoform X1 [K04958]
  ITPR2 (120237482): inositol 1,4,5-trisphosphate receptor type 2 isoform X1 [K04959]
  ITPR3 (120238181): inositol 1,4,5-trisphosphate receptor type 3 isoform X1 [K04960]
  TRPC1 (120221755): transient receptor potential cation channel subfamily C member 1 [K04964]
  KCNJ3 (120223709): G protein-activated inward rectifier potassium channel 1 [K04997]
  KCNJ5 (120237106): G protein-activated inward rectifier potassium channel 4 [K04999]
  KCNJ6 (120230240): G protein-activated inward rectifier potassium channel 2 [K05000]
  KCNJ9 (120241356): G protein-activated inward rectifier potassium channel 3 [K05002]
  SLC6A4 (120246205): solute carrier family 6 (neurotransmitter transporter, serotonin) member 4 [K05037]
  120221788: gamma-aminobutyric acid receptor subunit beta-2 isoform X1 [K05181]
  GABRB3 (120226150): gamma-aminobutyric acid receptor subunit beta-3 [K05181]
  GABRB1 (120237697): gamma-aminobutyric acid receptor subunit beta-1 [K05181]
  PLCB1 (120226357): 1-phosphatidylinositol 4,5-bisphosphate phosphodiesterase beta-1 [K05858; EC 3.1.4.11]
  PLCB4 (120226638): 1-phosphatidylinositol 4,5-bisphosphate phosphodiesterase beta-4 isoform X1 [K05858; EC 3.1.4.11]
  PLCB2 (120232253): 1-phosphatidylinositol 4,5-bisphosphate phosphodiesterase beta-2 [K05858; EC 3.1.4.11]
  PLCB3 (120240178): 1-phosphatidylinositol 4,5-bisphosphate phosphodiesterase beta-3 [K05858; EC 3.1.4.11]
  120230588: cytochrome P450 2C41-like [K07413; EC 1.14.14.1]
  120230589: cytochrome P450 2C41-like isoform X1 [K07413; EC 1.14.14.1]
  120230594: LOW QUALITY PROTEIN: cytochrome P450 2C21-like [K07413; EC 1.14.14.1]
  120234310: cytochrome P450 2D15 [K07414; EC 1.14.14.1]
  120236077: cytochrome P450 2J2 [K07418; EC 1.14.14.1, 1.14.14.73, 1.14.14.74, 1.14.14.75]
  120227404: cytochrome P450 family 4 subfamily X [K07428; EC 1.14.14.1]
  GNB3 (120220432): guanine nucleotide-binding protein G(I)/G(S)/G(T) subunit beta-3 [K07825]
  GNG2 (120247989): guanine nucleotide-binding protein G(I)/G(S)/G(O) subunit gamma-2 [K07826]
  KRAS (120223531): GTPase KRas [K07827]
  NRAS (120243068): GTPase NRas [K07828]
  RAPGEF3 (120239023): rap guanine nucleotide exchange factor 3 [K08014]
  ALOX12B (120231357): arachidonate 12-lipoxygenase, 12R-type [K08021; EC 1.13.11.-]
  ALOX15B (120231436): polyunsaturated fatty acid lipoxygenase ALOX15B isoform X1 [K08022; EC 1.13.11.33, 1.13.11.-]
  ADCY5 (120237362): adenylate cyclase type 5 isoform X1 [K08045; EC 4.6.1.1]
  SLC18A1 (120234024): chromaffin granule amine transporter isoform X1 [K08155]
  SLC18A2 (120235149): synaptic vesicular amine transporter [K08155]
  ARAF (120219872): serine/threonine-protein kinase A-Raf [K08845; EC 2.7.11.1]
  PTGS2 (120248734): prostaglandin G/H synthase 2 [K11987; EC 1.14.99.1]
  PLA2G4B (120232221): cytosolic phospholipase A2 beta isoform X1 [K16342; EC 3.1.1.4]
  PLA2G4E (120232262): cytosolic phospholipase A2 epsilon [K16342; EC 3.1.1.4]
  PLA2G4D (120232263): cytosolic phospholipase A2 delta [K16342; EC 3.1.1.4]
  PLA2G4F (120232300): cytosolic phospholipase A2 zeta [K16342; EC 3.1.1.4]
  PLA2G4A (120248736): cytosolic phospholipase A2 isoform X1 [K16342; EC 3.1.1.4]
  PRKCB (120233260): protein kinase C beta type isoform X1 [K19662; EC 2.7.11.13]
  PRKCG (120239766): protein kinase C gamma type [K19663; EC 2.7.11.13]
  DUSP1 (120234102): dual specificity protein phosphatase 1 [K21278; EC 3.1.3.16, 3.1.3.48]

This pathway is Serotonergic synapse - Hyaena hyaena (striped hyena).
KEGG pathway hhv04726
Class: Organismal Systems > Nervous system
